# O-Antigen nucleotide sugar biosynthesis - Pirellulimonas nuda
KEGG pathway pnd00541
Organism: Pirellulimonas nuda (Prokaryotes > Bacteria > Planctomycetota > Pirellulimonas)
The steps and any description are KEGG's general ones. This genome's genes are matched to them by orthology.
Class: Metabolism > Glycan biosynthesis and metabolism

[CMP-KDO biosynthesis, ribulose-5P => CMP-KDO (module M00063, complete in this genome)]
1. D-Ribulose 5-phosphate <=> D-Arabinose 5-phosphate. D-Arabinose 5-phosphate <=> D-Ribulose 5-phosphate (R01530, EC 5.3.1.13). Catalysed by arabinose-5-phosphate isomerase: kpsF (Pla175_49800).
2. D-Arabinose 5-phosphate => 3-Deoxy-D-manno-octulosonate 8-phosphate. 3-Deoxy-D-manno-octulosonate 8-phosphate + Orthophosphate <=> Phosphoenolpyruvate + D-Arabinose 5-phosphate + H2O (R03254, EC 2.5.1.55). Catalysed by 2-dehydro-3-deoxyphosphooctonate aldolase (KDO 8-P synthase): kdsA (Pla175_12130).
3. 3-Deoxy-D-manno-octulosonate 8-phosphate => 3-Deoxy-D-manno-octulosonate. 3-Deoxy-D-manno-octulosonate 8-phosphate + H2O <=> 3-Deoxy-D-manno-octulosonate + Orthophosphate (R03350, EC 3.1.3.45). Catalysed by 3-deoxy-D-manno-octulosonate 8-phosphate phosphatase (KDO 8-P phosphatase): kdsC (Pla175_49810).
4. 3-Deoxy-D-manno-octulosonate => CMP-3-deoxy-D-manno-octulosonate. CTP + 3-Deoxy-D-manno-octulosonate <=> Diphosphate + CMP-3-deoxy-D-manno-octulosonate (R03351, EC 2.7.7.38). Catalysed by 3-deoxy-manno-octulosonate cytidylyltransferase (CMP-KDO synthetase): kpsU (Pla175_15520).

[UDP-L-FucNAc biosynthesis, UDP-GlcNAc => UDP-L-FucNAc (module M00923, complete in this genome)]
1. UDP-N-acetyl-alpha-D-glucosamine => UDP-2-acetamido-2,6-dideoxy-beta-L-arabino-hexos-4-ulose. UDP-N-acetyl-alpha-D-glucosamine <=> UDP-2-acetamido-2,6-dideoxy-beta-L-arabino-hexos-4-ulose + H2O (R09697, EC 4.2.1.115). Catalysed by UDP-N-acetylglucosamine 4,6-dehydratase: capD (Pla175_07590).
2. UDP-2-acetamido-2,6-dideoxy-beta-L-arabino-hexos-4-ulose <=> UDP-2-acetamido-2,6-dideoxy-beta-L-lyxo-4-hexulose (R12553, EC 1.1.1.367). Catalysed by UDP-2-acetamido-2,6-beta-L-arabino-hexul-4-ose reductase: wbiB (Pla175_07580).
3. UDP-2-acetamido-2,6-dideoxy-beta-L-lyxo-4-hexulose => UDP-2-acetamido-2,6-dideoxy-beta-L-talose. UDP-2-acetamido-2,6-dideoxy-beta-L-lyxo-4-hexulose + NADPH + H+ <=> UDP-2-acetamido-2,6-dideoxy-beta-L-talose + NADP+ (R12552, EC 1.1.1.367). Catalysed by UDP-2-acetamido-2,6-beta-L-arabino-hexul-4-ose reductase: wbiB.
4. UDP-2-acetamido-2,6-dideoxy-beta-L-talose <=> UDP-N-acetyl-beta-L-fucosamine (R10676, EC 5.1.3.28). Catalysed by UDP-N-acetyl-L-fucosamine synthase: wbpI (Pla175_07570).

[GDP-D-Rha4N biosynthesis, Fru-6P => GDP-D-Rha4N (module M01006, complete in this genome)]
1. D-Fructose 6-phosphate => D-Mannose 6-phosphate. D-Mannose 6-phosphate <=> D-Fructose 6-phosphate (R00772, EC 5.3.1.8). Catalysed by mannose-6-phosphate isomerase: gmuF (Pla175_09680).
2. D-Mannose 6-phosphate <=> D-Mannose 1-phosphate (R01818, EC 5.4.2.8). Catalysed by phosphomannomutase: algC (Pla175_48030).
3. D-Mannose 1-phosphate <=> GDP-mannose. GTP + D-Mannose 1-phosphate <=> Diphosphate + GDP-mannose (R00885, EC 2.7.7.13). Catalysed by mannose-1-phosphate guanylyltransferase: manC (Pla175_12410).
4. GDP-mannose => GDP-4-dehydro-6-deoxy-D-mannose. GDP-mannose <=> GDP-4-dehydro-6-deoxy-D-mannose + H2O (R00888, EC 4.2.1.47). Catalysed by GDPmannose 4,6-dehydratase: gmd (Pla175_49300).
5. GDP-4-dehydro-6-deoxy-D-mannose => GDP-4-amino-4,6-dideoxy-alpha-D-mannose. GDP-4-amino-4,6-dideoxy-alpha-D-mannose + 2-Oxoglutarate <=> GDP-4-dehydro-6-deoxy-D-mannose + L-Glutamate (R10460, EC 2.6.1.102). Catalysed by perosamine synthetase: epsN (Pla175_39230).

[UDP-GalNAcA biosynthesis, UDP-GlcNAc => UDP-GalNAcA (module M01036, partly present)]
1. UDP-N-acetyl-alpha-D-glucosamine => UDP-N-acetyl-2-amino-2-deoxy-D-glucuronate. Reaction R00421. No gene is listed for this step.
2. UDP-N-acetyl-2-amino-2-deoxy-D-glucuronate <=> UDP-N-acetyl-D-galactosaminuronic acid (R08706, EC 5.1.3.45). Catalysed by UDP-N-acetylglucosamine/UDP-N-acetyl-alpha-D-glucosaminouronate 4-epimerase: Pla175_45670.
3. From the substrate of step 1: UDP-N-acetyl-alpha-D-glucosamine <=> UDP-N-acetyl-D-galactosamine (R00418, EC 5.1.3.7). Catalysed by UDP-N-acetylglucosamine/UDP-N-acetyl-alpha-D-glucosaminouronate 4-epimerase: Pla175_45670.
4. UDP-N-acetyl-D-galactosamine => UDP-N-acetyl-D-galactosaminuronic acid. Reaction R06894. No gene is listed for this step.

[dTDP-6-deoxy-L-Tal biosynthesis, Glc-1P => dTDP-6-deoxy-L-Tal (module M01022, partly present)]
1. D-Glucose 1-phosphate => dTDP-glucose. Reaction R02328. No gene is listed for this step.
2. dTDP-glucose => dTDP-4-oxo-6-deoxy-D-glucose. dTDP-glucose <=> dTDP-4-oxo-6-deoxy-D-glucose + H2O (R06513, EC 4.2.1.46). Catalysed by dTDP-glucose 4,6-dehydratase: rfbB (Pla175_39210).
3. dTDP-4-oxo-6-deoxy-D-glucose <=> dTDP-4-dehydro-beta-L-rhamnose (R06514, EC 5.1.3.13). Catalysed by dTDP-4-dehydrorhamnose 3,5-epimerase: rfbC (Pla175_27380).
4. dTDP-4-dehydro-beta-L-rhamnose => dTDP-6-deoxy-beta-L-talose. Reaction R10190 or R02776. No gene is listed for this step.

[Further reactions]
- UDP-glucose => UDP-glucuronate. UDP-glucose + H2O + 2 NAD+ <=> UDP-glucuronate + 2 NADH + 2 H+ (R00286, EC 1.1.1.22). Catalysed by UDPglucose 6-dehydrogenase: tuaD (Pla175_41130).
- D-Glucose 1-phosphate <=> CDP-glucose. CTP + D-Glucose 1-phosphate <=> Diphosphate + CDP-glucose (R00956, EC 2.7.7.33). Catalysed by glucose-1-phosphate cytidylyltransferase: rfbF (Pla175_27150).
- UDP-N-acetyl-2-amino-2-deoxy-D-glucuronate => UDP-2-acetamido-2-deoxy-alpha-D-ribo-hex-3-uluronate. UDP-N-acetyl-2-amino-2-deoxy-D-glucuronate + NAD+ <=> UDP-2-acetamido-2-deoxy-alpha-D-ribo-hex-3-uluronate + NADH + H+ (R10140, EC 1.1.1.335). Catalysed by UDP-N-acetyl-2-amino-2-deoxyglucuronate dehydrogenase: ycjS (Pla175_16240).
- GDP-4-dehydro-6-deoxy-D-mannose => GDP-L-fucose. GDP-L-fucose + NADP+ <=> GDP-4-dehydro-6-deoxy-D-mannose + NADPH + H+ (R05692, EC 1.1.1.271). Catalysed by GDP-L-fucose synthase: fcl (Pla175_49310).
- UDP-N-acetyl-alpha-D-glucosamine <=> UDP-N-acetyl-D-mannosamine (R00420, EC 5.1.3.14). Catalysed by UDP-N-acetylglucosamine 2-epimerase (non-hydrolysing): wecB (Pla175_01790).
- N-Acetylneuraminate => N-Acetyl-D-mannosamine. N-Acetylneuraminate <=> N-Acetyl-D-mannosamine + Pyruvate (R01811, EC 4.1.3.3). Catalysed by N-acetylneuraminate lyase: dapA_3 (Pla175_38950).
- N-Acetyl-alpha-D-glucosamine 1-phosphate => UDP-N-acetyl-alpha-D-glucosamine. UTP + N-Acetyl-alpha-D-glucosamine 1-phosphate <=> Diphosphate + UDP-N-acetyl-alpha-D-glucosamine (R00416, EC 2.7.7.23). Catalysed by UDP-N-acetylglucosamine/UDP-N-acetylgalactosamine diphosphorylase: Pla175_12270; UDP-N-acetylglucosamine pyrophosphorylase: glmU (Pla175_10780).

[Modules complete in this genome]
- CMP-KDO biosynthesis, ribulose-5P => CMP-KDO (M00063)
- UDP-L-FucNAc biosynthesis, UDP-GlcNAc => UDP-L-FucNAc (M00923)
- GDP-L-Fuc biosynthesis, GDP-Man => GDP-L-Fuc (M01016)
- GDP-D-Rha4N biosynthesis, Fru-6P => GDP-D-Rha4N (M01006)
